# Aminobenzoate degradation - Glycomyces sp. TRM65418
KEGG pathway gly00627
Organism: Glycomyces sp. TRM65418 (Prokaryotes > Bacteria > Actinomycetota > Glycomyces)
The steps and any description are KEGG's general ones. This genome's genes are matched to them by orthology.
Class: Metabolism > Xenobiotics biodegradation and metabolism

[Reactions]
  Benzoyl phosphate => Benzoate. Benzoyl phosphate + H2O <=> Benzoate + Orthophosphate (R01421, EC 3.6.1.7). Catalysed by acylphosphatase: K3N28_08515.
  Phenol => 4-Hydroxybenzoate. 4-Hydroxybenzoate <=> Phenol + CO2 (R01238, EC 4.1.1.61). Catalysed by flavin prenyltransferase: K3N28_06640.
  Benzamide => Benzoate. Benzamide + H2O <=> Benzoate + Ammonia (R05590, EC 3.5.1.4). Catalysed by amidase: K3N28_11385, K3N28_14245.
